Organism: Zunongwangia atlantica 22II14-10F7. Proteins placed by automatic annotation (unreviewed entries).

Sub-pathway: lipid IV(A) from (3R)-3-hydroxytetradecanoyl-[acyl-carrier-protein] and UDP-N-acetyl-alpha-D-glucosamine
Step 2 of 6: UDP-3-O-acyl-N-acetylglucosamine deacetylase (EC 3.5.1.108); 3-hydroxyacyl-[acyl-carrier-protein] dehydratase (EC 4.2.1.59). Genes: fabZ (IIF7_16092, A0A1Y1T0X2)
  a UDP-3-O-[(3R)-3-hydroxyacyl]-N-acetyl-alpha-D-glucosamine + H2O = a UDP-3-O-[(3R)-3-hydroxyacyl]-alpha-D-glucosamine + acetate [RHEA:67816]
  a (3R)-hydroxyacyl-[ACP] = a (2E)-enoyl-[ACP] + H2O [RHEA:13097]
Step 6 of 6: tetraacyldisaccharide 4'-kinase (EC 2.7.1.130). Genes: lpxK (IIF7_09355, A0A1Y1T472)
  a lipid A disaccharide + ATP = a lipid IVA + ADP + H(+) [RHEA:67840]

Pathway: lipid IV(A) biosynthesis (glycolipid biosynthesis) in Zunongwangia atlantica 22II14-10F7.
